MapMan bin: Protein modification > glycosylation
Species: Salvia bowleyana
Database: MapMan bin assignment (PLAZA 5.0)
Identifier: 18.1
Parent bin: Protein modification
Child terms with annotated genes: Protein modification > glycosylation > N-linked glycosylation (58); Protein modification > glycosylation > O-linked glycosylation (20); Protein modification > glycosylation > C-linked glycosylation (3)

Protein modification > glycosylation > N-linked glycosylation (58):
- SalBow5G3169
- SalBow7G3206
- SalBow6G7174
- SalBow5G0233
- SalBow5G4057
- SalBow5G2049
- SalBow8G4863
- SalBow1G4868
- SalBow6G6782
- SalBow6G3366
- SalBow3G1829
- SalBow3G0764
- SalBow5G0012
- SalBow3G4494
- SalBow5G5474
- SalBow4G1289
- SalBow5G4694
- SalBow7G1122
- SalBow3G4415
- SalBow4G0483
- SalBow6G0056
- SalBow3G0187
- SalBow1G3071
- SalBow4G2015
- SalBow5G2665
- SalBow6G1876
- SalBow1G2358
- SalBow8G5594
- SalBow6G7055
- SalBow6G1264
- SalBow8G4638
- SalBow7G2995
- SalBow8G0163
- SalBow8G5585
- SalBow6G3816
- SalBow7G0508
- SalBow1G7612
- SalBow6G3465
- SalBow3G3948
- SalBow1G2954
- SalBow2G1967
- SalBow4G2854
- SalBow3G1333
- SalBow1G4905
- SalBow1G5214
- SalBow6G0395
- SalBow8G4260
- SalBow3G4083
- SalBow5G1666
- SalBow2G2696
- SalBow5G1556
- SalBow7G1725
- SalBow6G2079
- SalBow5G2247
- SalBow7G0883
- SalBow1G6620
- SalBow5G3904
- SalBow5G1254

Protein modification > glycosylation > O-linked glycosylation (20):
- SalBow2G1947
- SalBow6G0229
- SalBow8G5228
- SalBow7G1872
- SalBow6G6828
- SalBow8G2900
- SalBow5G3404
- SalBow2G2507
- SalBow4G2433
- SalBow7G0111
- SalBow8G0066
- SalBow3G3347
- SalBow4G2551
- SalBow8G5109
- SalBow4G0461
- SalBow8G1568
- SalBow6G1111
- SalBow5G5749
- SalBow1G0530
- SalBow4G0752

Protein modification > glycosylation > C-linked glycosylation (3):
SalBow1G3072 SalBow1G8205 SalBow4G2413
